# Carbon fixation pathways in prokaryotes - Pseudoalteromonas sp. MT33b
KEGG pathway psmb00720
Organism: Pseudoalteromonas sp. MT33b (Prokaryotes > Bacteria > other Gammaproteobacteria > Pseudoalteromonas)
The steps and any description are KEGG's general ones. This genome's genes are matched to them by orthology.
Class: Metabolism > Energy metabolism

Carbon fixation is an important pathway for autotrophs living in various environments. Plants and cyanobacteria fix CO2 as organic compounds using solar energy mainly by the reductive pentose phosphate cycle (also called Calvin cycle, Calvin-Benson cycle, or Calvin-Benson-Bassham cycle). There are, at least, five additional carbon fixation pathways known to exist in autotrophic bacteria and archaea, which differ in reducing compounds, energy source, and oxygen sensitivity of enzymes. (i) The reductive citric acid cycle (Arnon-Buchanan cycle) is found in microaerophiles and anaerobes, such as green sulfur bacteria. In one complete turn of this cycle, four molecules of CO2 are fixed by the enzymes that are sensitive to oxygen, resulting in the production of one molecule of oxaloacetate, which is itself an intermediate of the cycle. (ii) The reductive acetyl-CoA pathway (Wood-Ljungdahl pathway) is found in strictly anaerobic bacteria and archaea (Proteobacteria, Planctomycetes, Spirochaetes, and Euryarchaeota), some of which are methane-forming. A bifunctional enzyme, carbon monoxide dehydrogenase/acetyl-CoA synthase, catalyzes the reactions from CO2 to CO and from CO2 to a methyl group, and then to generate acetyl-CoA. (iii) The 3-hydroxypropionate bicycle is found in some green non-sulphur bacteria of the family Chloroflexaceae. In one complete turn of this bicycle, three molecules of bicarbonate are converted into one molecule of pyruvate. In addition, this bicycle provides the secondary benefit of useful intermediates for biosynthesis: acetyl-CoA, glyoxylate, and succinyl-CoA. (iv) The hydroxypropionate-hydroxybutyrate cycle is found in aerobic Crenarchaeota, Acidianus, Metallosphaera, and Sulfolobales. Some of the intermediates and the carboxylation reactions are the same as in the 3-hydroxypropionate bicycle. One complete turn of this cycle generates two molecules of acetyl-CoA, one of which is reutilized in the the cycle and the other is removed for cell material biosynthesis. (v) The dicarboxylate-hydroxybutyrate cycle was named after its intermediates: succinate (a kind of dicarboxylate) and hydroxybutyrate. This cycle has been found only in Ignicoccus hospitals, a strictly anaerobic hyperthermophilic archaea. Recent genome study suggests that this cycle may exist in Desulfurococcales (to which Ignicoccus belongs) and Thermoproteales (a taxon close to the origin of archaea). The first half of the cycle, from acetyl-CoA to succinate-CoA, corresponds to the reductive citric acid cycle and the latter half of the cycle, from succinate-CoA to two molecules of acetyl-CoA, corresponds to the hydroxypropionate-hydroxybutyrate cycle.

Phosphate acetyltransferase-acetate kinase pathway, acetyl-CoA => acetate (module M00579, complete in this genome):
(1) Acetyl-CoA <=> Acetyl phosphate. Acetyl-CoA + Orthophosphate <=> CoA + Acetyl phosphate (R00230, EC 2.3.1.8). Catalysed by phosphate acetyltransferase: pta (H3302_06800).
(2) Acetyl phosphate <=> Acetate. ATP + Acetate <=> ADP + Acetyl phosphate (R00315, EC 2.7.2.1). Catalysed by acetate kinase: H3302_06805.

Reductive citrate cycle (Arnon-Buchanan cycle) (module M00173, partly present):
(1) Acetyl-CoA => Pyruvate. Reaction R01196 or R10866. No gene is listed for this step.
(2) Pyruvate => Phosphoenolpyruvate. ATP + Pyruvate + H2O <=> AMP + Phosphoenolpyruvate + Orthophosphate (R00199, EC 2.7.9.2). Catalysed by pyruvate, water dikinase: ppsA (H3302_16700).
(3) Phosphoenolpyruvate => Oxaloacetate. Orthophosphate + Oxaloacetate <=> H2O + Phosphoenolpyruvate + CO2 (R00345, EC 4.1.1.31). Catalysed by phosphoenolpyruvate carboxylase: ppc (H3302_16275).
(4) Oxaloacetate => (S)-Malate. (S)-Malate + NAD+ <=> Oxaloacetate + NADH + H+ (R00342, EC 1.1.1.37). Catalysed by malate dehydrogenase: mdh (H3302_13100).
(5) (S)-Malate <=> Fumarate. (S)-Malate <=> Fumarate + H2O (R01082, EC 4.2.1.2). Catalysed by fumarate hydratase, class I: H3302_09845; fumarate hydratase, class II: H3302_00260.
(6) Fumarate <=> Succinate. Quinone + Succinate <=> Hydroquinone + Fumarate (R02164, EC 1.3.5.1). Catalysed by succinate dehydrogenase flavoprotein subunit: sdhA (H3302_07325); succinate dehydrogenase iron-sulfur subunit: H3302_07330; succinate dehydrogenase cytochrome b subunit: sdhC (H3302_07315); succinate dehydrogenase membrane anchor subunit: sdhD (H3302_07320).
(7) Succinate => Succinyl-CoA. ATP + Succinate + CoA <=> ADP + Orthophosphate + Succinyl-CoA (R00405, EC 6.2.1.5). Catalysed by succinyl-CoA synthetase alpha subunit: sucD (H3302_07350); succinyl-CoA synthetase beta subunit: sucC (H3302_07345).
(8) Succinyl-CoA => 2-Oxoglutarate. Reaction R01197. No gene is listed for this step.
(9) 2-Oxoglutarate => Isocitrate. Isocitrate + NADP+ <=> 2-Oxoglutarate + CO2 + NADPH + H+ (R00267, EC 1.1.1.42). Catalysed by isocitrate dehydrogenase: icd (H3302_06645), H3302_08620.
(10) Isocitrate => cis-Aconitate. Isocitrate <=> cis-Aconitate + H2O (R01900, EC 4.2.1.3). Catalysed by aconitate hydratase 2 / 2-methylisocitrate dehydratase: acnB (H3302_01125); aconitate hydratase A / 2-methylisocitrate dehydratase: acnA (H3302_00970).
(11) cis-Aconitate => Citrate. Citrate <=> cis-Aconitate + H2O (R01325, EC 4.2.1.3). Catalysed by aconitate hydratase 2 / 2-methylisocitrate dehydratase: acnB; aconitate hydratase A / 2-methylisocitrate dehydratase: acnA.
(12) Citrate => (3S)-Citryl-CoA. Reaction R01322. No gene is listed for this step.
(13) (3S)-Citryl-CoA => Oxaloacetate + Acetyl-CoA. Reaction R00354. No gene is listed for this step.

Further reactions:
- Acetyl-CoA => Malonyl-CoA. ATP + Acetyl-CoA + HCO3- <=> ADP + Orthophosphate + Malonyl-CoA (R00742, EC 6.4.1.2). Catalysed by acetyl-CoA carboxylase, biotin carboxylase subunit: accC (H3302_14825); acetyl-CoA carboxylase carboxyl transferase subunit alpha: accA (H3302_05375); acetyl-CoA carboxylase carboxyl transferase subunit beta: H3302_05030; acetyl-CoA carboxylase biotin carboxyl carrier protein: H3302_14830.
- Acetoacetyl-CoA => Acetyl-CoA. 2 Acetyl-CoA <=> CoA + Acetoacetyl-CoA (R00238, EC 2.3.1.9). Catalysed by acetyl-CoA C-acetyltransferase: H3302_07660.
- 10-Formyltetrahydrofolate => 5,10-Methenyltetrahydrofolate. 5,10-Methenyltetrahydrofolate + H2O <=> 10-Formyltetrahydrofolate + H+ (R01655, EC 3.5.4.9). Catalysed by methylenetetrahydrofolate dehydrogenase (NADP+) / methenyltetrahydrofolate cyclohydrolase: folD (H3302_05090).
- 5,10-Methenyltetrahydrofolate => 5,10-Methylenetetrahydrofolate. 5,10-Methylenetetrahydrofolate + NADP+ <=> 5,10-Methenyltetrahydrofolate + NADPH (R01220, EC 1.5.1.5). Catalysed by methylenetetrahydrofolate dehydrogenase (NADP+) / methenyltetrahydrofolate cyclohydrolase: folD.
- Acetate => Acetyl-CoA. ATP + Acetate + CoA <=> AMP + Diphosphate + Acetyl-CoA (R00235, EC 6.2.1.1). Catalysed by acetyl-CoA synthetase: acs (H3302_03260).

Compounds on the reference map, across all species:
CO2; Pyruvate; Acetyl-CoA; 2-Oxoglutarate; Acetate; Oxaloacetate; Succinate; Glyoxylate; Formate; Phosphoenolpyruvate; Malonyl-CoA; Succinyl-CoA; Propanoyl-CoA; Tetrahydrofolate; Fumarate; 5,10-Methylenetetrahydrofolate; (S)-Malate; Citrate; 3-Oxopropanoate; Acetyl phosphate; Succinate semialdehyde; 10-Formyltetrahydrofolate; CO; HCO3-; Isocitrate; Acetoacetyl-CoA; cis-Aconitate; 5-Methyltetrahydrofolate; 5,10-Methenyltetrahydrofolate; (3S)-Citryl-CoA; (S)-Methylmalonyl-CoA; Crotonoyl-CoA; Propenoyl-CoA; 4-Hydroxybutanoic acid; (3S)-Citramalyl-CoA; 3-Hydroxypropanoate; (S)-3-Hydroxybutanoyl-CoA; (R)-Methylmalonyl-CoA; L-Malyl-CoA; 3-Hydroxypropionyl-CoA; L-erythro-3-Methylmalyl-CoA; 2-Methylfumaryl-CoA; 4-Hydroxybutyryl-CoA; 3-Methylfumaryl-CoA

Modules complete in this genome:
- Phosphate acetyltransferase-acetate kinase pathway, acetyl-CoA => acetate (M00579)

Related pathways:
- Carbon fixation by Calvin cycle
